One subsystem of AGORA2 Citrobacter amalonaticus FDAARGOS 166, a genome-scale metabolic model of Citrobacter amalonaticus FDAARGOS 166, version 2.01: 8 reactions and 13 genes.

reaction | equation | compartment | EC | gene rule | PMID
(5-Glutamyl)-peptide:amino-acid 5-glutamyltransferase | L-3-Cyanoalanine + L-glutamate + H+ <=> gamma-Glutamyl-beta-cyanoalanine + H2O | cytosol | 2.3.2.2 | Citrobacter_amalonaticus_FDAARGOS_166__.RAST.CDS.2059 | -
(5-Glutamyl)-peptide:amino-acid 5-glutamyltransferase | L-3-Cyanoalanine + L-glutamate + 2 H+ => gamma-Glutamyl-3-aminopropiononitrile + CO2 + H2O | cytosol | 2.3.2.2 | Citrobacter_amalonaticus_FDAARGOS_166__.RAST.CDS.2059 | -
Alanyl Aminopeptidase (Cys-Gly) | L-cysteinylglycine + H2O => L-cysteine + Glycine | cytosol | 3.4.11.1, 3.4.11.2, 3.4.11.23, 3.4.13.-, 3.4.13.18 | Citrobacter_amalonaticus_FDAARGOS_166__.RAST.CDS.2794 or (Citrobacter_amalonaticus_FDAARGOS_166__.RAST.CDS.466 or Citrobacter_amalonaticus_FDAARGOS_166__.RAST.CDS.1086) or Citrobacter_amalonaticus_FDAARGOS_166__.RAST.CDS.3475 or Citrobacter_amalonaticus_FDAARGOS_166__.RAST.CDS.2852 or Citrobacter_amalonaticus_FDAARGOS_166__.RAST.CDS.3374 or Citrobacter_amalonaticus_FDAARGOS_166__.RAST.CDS.497 or (Citrobacter_amalonaticus_FDAARGOS_166__.RAST.CDS.3374 or Citrobacter_amalonaticus_FDAARGOS_166__.RAST.CDS.870) | -
Gamma-Glutamylcysteine Synthetase | ATP + L-cysteine + L-glutamate => ADP + gamma-L-Glutamyl-L-cysteine + H+ + phosphate | cytosol | 6.3.2.2 | Citrobacter_amalonaticus_FDAARGOS_166__.RAST.CDS.651 | -
Glutathione Synthetase | ATP + gamma-L-Glutamyl-L-cysteine + Glycine => ADP + Reduced glutathione + H+ + phosphate | cytosol | 6.3.2.3 | Citrobacter_amalonaticus_FDAARGOS_166__.RAST.CDS.2575 | -
Glutathione Peroxidase | 2 Reduced glutathione + Hydrogen peroxide => Oxidized glutathione + 2 H2O | cytosol | 1.11.1.9 | Citrobacter_amalonaticus_FDAARGOS_166__.RAST.CDS.3838 | -
glutathione disulfide reductase | 2 Reduced glutathione + NADP+ <=> Oxidized glutathione + H+ + NADPH | cytosol | 1.8.1.7 | Citrobacter_amalonaticus_FDAARGOS_166__.RAST.CDS.1965 | -
Gamma-glutamyltransferase | L-cysteinylglycine + L-glutamate => Reduced glutathione + H2O | cytosol | 2.3.2.2 | Citrobacter_amalonaticus_FDAARGOS_166__.RAST.CDS.2059 | -

Subsystem: Glutathione metabolism